Organism: Acinetobacter shaoyimingii. Proteins placed by automatic annotation (unreviewed entries).

Other members. Genes: nirB (G8E00_06625, A0A6G8RUT5)

Pathway: nitrate reduction (assimilation) (nitrogen metabolism) in Acinetobacter shaoyimingii.
